GMP biosynthesis in Roseovarius indicus

Class: Purine metabolism. Proteins placed by automatic annotation (unreviewed entries).

Sub-pathway: GMP from XMP (L-Gln route)
Step 1 of 1: GMP synthase (glutamine-hydrolyzing) (EC 6.3.5.2). Genes: guaA (XM52_08370, A0A0T5PB41)
  XMP + L-glutamine + ATP + H2O = GMP + L-glutamate + AMP + diphosphate + 2 H(+) [RHEA:11680]
